Glycolysis in Candidatus Dojkabacteria bacterium

Genome GCA_025999155.1 (Other_Bacteria); 3 of 18 orthologous groups present.

- GpmI, Phosphoglycerate mutase, BPG-independent (COG0696; EC 5.4.2.12): KatS3mg084_0031 (BDQ04513.1, 525 aa)
  (2R)-2-phosphoglycerate = (2R)-3-phosphoglycerate
- Eno, Enolase (COG0148; EC 4.2.1.11): KatS3mg084_0367 (BDQ04849.1, 411 aa), KatS3mg084_0530 (BDQ05012.1, 419 aa)
  (2R)-2-phosphoglycerate = phosphoenolpyruvate + H2O
- PykF, Pyruvate kinase (COG0469; EC 2.7.1.40): KatS3mg084_0121 (BDQ04603.1, 473 aa)
  pyruvate + ATP = phosphoenolpyruvate + ADP + H(+)
Not found in this genome: Glk (COG0837), Hxk (COG5026), Pgi (COG0166), OxdD (COG2140), PfkA (COG0205), RbsK (COG0524), Pfk2 (COG4809), Fba (COG0191), Fba1 (COG3588), FbaB (COG1830), TpiA (COG0149), GapA (COG0057), Pgk (COG0126), GpmA (COG0588), ApgM (COG3635)
